Stickland Reaction in Nitrospiraceae bacterium
Subsystem of Nitrospiraceae bacterium isolate NOB02 (Dengtongchu/Genome-metabolic-model), a genome-scale metabolic model of Nitrospiraceae bacterium. It holds 3 reactions and 2 genes.
The model file names no subsystems; reactions are grouped by the subsystem or pathway that their identifiers have in BiGG, VMH, KEGG or MetaCyc, so a group may be only a fragment of its pathway.

- (S)-3-Methyl-2-oxopentanoate + L-Glutamate ⇌ 2-Oxoglutarate + L-Isoleucine in the cytosol. Branched-chain-amino-acid transaminase, encoded by MEX5280679_1.
- 2-Oxoglutarate + D-Alanine ⇌ D-Glutamate + Pyruvate in the cytosol. D-alanine transaminase (EC 2.6.1.21), encoded by MEX5279971_1.
- (S)-3-Methyl-2-oxopentanoate + Coenzyme A + 4 H+ + Nicotinamide adenine dinucleotide → CO2 + 2-methylbutanoyl-CoA + Nicotinamide adenine dinucleotide - reduced in the cytosol. OIVD2E, no gene assigned.

Genes: MEX5279971_1, MEX5280679_1